Organism: Aspergillus pseudotamarii. Proteins placed by automatic annotation (unreviewed entries).

Sub-pathway: malonyl-CoA from acetyl-CoA
Step 1 of 1: biotin carboxylase (EC 6.3.4.14); acetyl-CoA carboxylase (EC 6.4.1.2). Genes: BDV38DRAFT_244997 (A0A5N6SWW9)
  N(6)-biotinyl-L-lysyl-[protein] + hydrogencarbonate + ATP = N(6)-carboxybiotinyl-L-lysyl-[protein] + ADP + phosphate + H(+) [RHEA:13501]
  hydrogencarbonate + acetyl-CoA + ATP = malonyl-CoA + ADP + phosphate + H(+) [RHEA:11308]

Pathway: malonyl-CoA biosynthesis (lipid metabolism) in Aspergillus pseudotamarii.
